Ectoine biosynthesis in Salicibibacter kimchii

Class: Amine and polyamine biosynthesis. Proteins placed by automatic annotation (unreviewed entries).

Sub-pathway: L-ectoine from L-aspartate 4-semialdehyde
Step 1 of 3: diaminobutyrate--2-oxoglutarate transaminase (EC 2.6.1.76). Genes: ectB (DT065_17685, A0A345C356)
  L-2,4-diaminobutanoate + 2-oxoglutarate = L-aspartate 4-semialdehyde + L-glutamate [RHEA:11160]
Step 2 of 3: diaminobutyrate acetyltransferase (EC 2.3.1.178). Genes: ectA (DT065_17690, A0A345C357)
  L-2,4-diaminobutanoate + acetyl-CoA = (2S)-4-acetamido-2-aminobutanoate + CoA + H(+) [RHEA:16901]
Step 3 of 3: ectoine synthase (EC 4.2.1.108). Genes: ectC (DT065_17680, A0A345C355)
  (2S)-4-acetamido-2-aminobutanoate = L-ectoine + H2O [RHEA:17281]
